Nitrogen metabolism - Candidatus Fermentithermobacillus carboniphilus
KEGG pathway fcz00910
Organism: Candidatus Fermentithermobacillus carboniphilus (Prokaryotes > Bacteria > other Bacillota > Fermentithermobacillus)
The steps and any description are KEGG's general ones. This genome's genes are matched to them by orthology.
Only part of this genome's gene assignments is listed here.
Class: Metabolism > Energy metabolism

Reactions
  Carbamoyl phosphate => Carbamate. ATP + Carbamate <=> ADP + Carbamoyl phosphate (R01395, EC 2.7.2.2). Catalysed by carbamate kinase: arcC (IMF26_00595).
  Ammonia => L-Glutamine. ATP + L-Glutamate + Ammonia <=> ADP + Orthophosphate + L-Glutamine (R00253, EC 6.3.1.2). Catalysed by glutamine synthetase: glnA (IMF26_00560).
  L-Glutamate <=> Ammonia. L-Glutamate + NADP+ + H2O <=> 2-Oxoglutarate + Ammonia + NADPH + H+ (R00248, EC 1.4.1.13). Catalysed by glutamate synthase (NADPH) small chain: gltA (IMF26_02305).
  L-Glutamine => L-Glutamate. 2 L-Glutamate + NADP+ <=> L-Glutamine + 2-Oxoglutarate + NADPH + H+ (R00114, EC 1.4.1.13). Catalysed by glutamate synthase (NADPH) small chain: gltA.
  Hydroxylamine => Ammonia. Ammonia + NAD+ + H2O <=> Hydroxylamine + NADH + H+ (R00143, EC 1.7.99.1). Catalysed by hydroxylamine reductase: hcp (IMF26_06885).
